Organism: Ceratocystis fimbriata CBS 114723. Proteins placed by automatic annotation (unreviewed entries).

Member: 2-methoxy-6-polyprenyl-1,4-benzoquinol methylase (EC 2.1.1.201). Genes: coq5 (CFIMG_002448RA, A0A2C5XBN8)
  a 2-methoxy-6-(all-trans-polyprenyl)benzene-1,4-diol + S-adenosyl-L-methionine = a 5-methoxy-2-methyl-3-(all-trans-polyprenyl)benzene-1,4-diol + S-adenosyl-L-homocysteine + H(+) [RHEA:28286]
Member: 3-demethylubiquinol 3-O-methyltransferase (EC 2.1.1.64); polyprenyldihydroxybenzoate methyltransferase (EC 2.1.1.114). Genes: ubiG (CFIMG_007992RA00001, A0A2C5X4Y1)
  a 3-demethylubiquinol + S-adenosyl-L-methionine = a ubiquinol + S-adenosyl-L-homocysteine + H(+) [RHEA:44380]
  a 3-demethylubiquinone + S-adenosyl-L-methionine = a ubiquinone + S-adenosyl-L-homocysteine [RHEA:81215]
  a 3,4-dihydroxy-5-(all-trans-polyprenyl)benzoate + S-adenosyl-L-methionine = a 4-hydroxy-3-methoxy-5-(all-trans-polyprenyl)benzoate + S-adenosyl-L-homocysteine + H(+) [RHEA:44452]
Member: 4-hydroxybenzoate polyprenyltransferase (EC 2.5.1.39). Genes: COQ2 (CFIMG_002924RA, A0A2C5XG04)
  an all-trans-polyprenyl diphosphate + 4-hydroxybenzoate = a 4-hydroxy-3-(all-trans-polyprenyl)benzoate + diphosphate [RHEA:44504]
Member: 3-demethoxyubiquinol 3-hydroxylase (EC 1.14.99.60). Genes: coq7 (CFIMG_005906RA, A0A2C5WL69)
  a 5-methoxy-2-methyl-3-(all-trans-polyprenyl)benzene-1,4-diol + AH2 + O2 = a 3-demethylubiquinol + A + H2O [RHEA:50908]
Member: 4-hydroxy-3-methoxy-5-polyprenylbenzoate decarboxylase (EC 4.1.1.130). Genes: COQ4 (CFIMG_004900RAa, A0A2C5WJN7)
  a 4-hydroxy-3-methoxy-5-(all-trans-polyprenyl)benzoate + H(+) = a 2-methoxy-6-(all-trans-polyprenyl)phenol + CO2 [RHEA:81179]
Member: 4-hydroxy-3-polyprenylbenzoate 5-hydroxylase (EC 1.14.15.45); 2-methoxy-6-polyprenylphenol 4-hydroxylase (EC 1.14.15.46). Genes: COQ6 (CFIMG_004648RA, A0A2C5WXJ2)
  a 4-hydroxy-3-(all-trans-polyprenyl)benzoate + 2 reduced [2Fe-2S]-[ferredoxin] + O2 + 2 H(+) = a 3,4-dihydroxy-5-(all-trans-polyprenyl)benzoate + 2 oxidized [2Fe-2S]-[ferredoxin] + H2O [RHEA:81195]
  a 2-methoxy-6-(all-trans-polyprenyl)phenol + 2 reduced [2Fe-2S]-[ferredoxin] + O2 + 2 H(+) = a 2-methoxy-6-(all-trans-polyprenyl)benzene-1,4-diol + 2 oxidized [2Fe-2S]-[ferredoxin] + H2O [RHEA:81183]
Other members. Genes: coq9 (CFIMG_004026RA, A0A2C5X8F7)

Pathway: ubiquinone biosynthesis (cofactor biosynthesis) in Ceratocystis fimbriata CBS 114723.
